7,8-dihydroneopterin triphosphate biosynthesis in Gordonia phthalatica

Class: Cofactor biosynthesis. Proteins placed by automatic annotation (unreviewed entries).

Sub-pathway: 7,8-dihydroneopterin triphosphate from GTP
Step 1 of 1: GTP cyclohydrolase I (EC 3.5.4.16). Genes: folE (ACH46_17770, A0A0N9MSE2)
  GTP + H2O = 7,8-dihydroneopterin 3'-triphosphate + formate + H(+) [RHEA:17473]
